Other Amino Acid Metabolism in Mycobacterium chlorophenolicum DSM 43826
Subsystem of EMBL GEMs Mycobacterium chlorophenolicum DSM 43826, a genome-scale metabolic model of Mycobacterium chlorophenolicum DSM 43826. It holds 3 reactions and 4 genes.
The model file names no subsystems; reactions are grouped by the subsystem or pathway that their identifiers have in BiGG, VMH, KEGG or MetaCyc, so a group may be only a fragment of its pathway.

1. Amidase (AMID4), EC 3.5.1.4
   H2O + Acetamide -> Acetate + Ammonium  (cytosol)
   Genes: WP_048468388.1

2. Choline dehydrogenase (CHOLD), EC 1.1.1.1
   Choline + NAD+ -> Betaine aldehyde + H+ + NADH  (cytosol)
   Genes: WP_048471003.1 or WP_048474304.1 or WP_048474324.1

3. NH4OH dissociation (NH4OHDs)
   H+ + Ammonium hydroxide <-> H2O + Ammonium  (cytosol)

Genes: WP_048468388.1, WP_048471003.1, WP_048474304.1, WP_048474324.1